Fatty acid synthesis in Peptostreptococcus russellii Calf135
Subsystem of AGORA2 Peptostreptococcus russellii Calf135, a genome-scale metabolic model of Peptostreptococcus russellii Calf135, version 2.01. It holds 96 reactions and 9 genes.
Reactions are grouped by the subsystem they have in other AGORA2 strains.

reaction | equation | compartment | EC | gene rule | PMID
3-oxoacyl-[acyl-carrier-protein] synthase (n-C10:0) | H+ + Malonyl-[acyl-carrier protein] + Octanoyl-ACP (n-C8:0ACP) -> 3-Oxodecanoyl-[acyl-carrier protein] + acyl carrier protein + CO2 | cytoplasm | 2.3.1.41 | BMY82_RS06200 and BMY82_RS06225 | -
3-oxoacyl-[acyl-carrier-protein] reductase (n-C10:0) | 3-Oxodecanoyl-[acyl-carrier protein] + H+ + NADPH <-> (R)-3-Hydroxydecanoyl-[acyl-carrier protein] + NADP+ | cytoplasm | 1.1.1.100 | BMY82_RS08855 or BMY82_RS06220 or BMY82_RS02000 or BMY82_RS02730 or BMY82_RS06025 | -
10-methyl-undecanoyl-ACPmalonyl-[acyl-carrier-protein] C-acyltransferase (decarboxylating) | 10-methyl-undecanoyl-ACP + H+ + Malonyl-[acyl-carrier protein] -> 12-methyl-3-oxo-tridecanoyl-ACP + acyl carrier protein + CO2 | cytoplasm | 2.3.1.41 | BMY82_RS06200 and BMY82_RS06225 | -
12-methyl-3-oxo-tridecanoyl-ACPNADP+ oxidoreductase | 12-methyl-3-oxo-tridecanoyl-ACP + H+ + NADPH <-> 12-methyl-3-hydroxy-tridecanoyl-ACP + NADP+ | cytoplasm | 1.1.1.100 | BMY82_RS08855 or BMY82_RS06220 or BMY82_RS02000 or BMY82_RS02730 or BMY82_RS06025 | -
3-oxoacyl-[acyl-carrier-protein] synthase (n-C12:0) | Decanoyl-ACP (n-C10:0ACP) + H+ + Malonyl-[acyl-carrier protein] -> 3-Oxododecanoyl-[acyl-carrier protein] + acyl carrier protein + CO2 | cytoplasm | 2.3.1.41 | BMY82_RS06200 and BMY82_RS06225 | -
3-oxoacyl-[acyl-carrier-protein] reductase (n-C12:0) | 3-Oxododecanoyl-[acyl-carrier protein] + H+ + NADPH <-> (R)-3-Hydroxydodecanoyl-[acyl-carrier protein] + NADP+ | cytoplasm | 1.1.1.100 | BMY82_RS02730 or BMY82_RS06025 or BMY82_RS08855 or BMY82_RS06220 or BMY82_RS02000 | -
12-methyl-tridecanoyl-ACPmalonyl-[acyl-carrier-protein] C-acyltransferase (decarboxylating) | 12-methyl-tridecanoyl-ACP + H+ + Malonyl-[acyl-carrier protein] -> 14-methyl-3-oxo-pentadecanoyl-ACP + acyl carrier protein + CO2 | cytoplasm | 2.3.1.41 | BMY82_RS06225 and BMY82_RS06200 | -
14-methyl-3-oxo-pentadecanoyl-ACPNADP+ oxidoreductase | 14-methyl-3-oxo-pentadecanoyl-ACP + H+ + NADPH <-> 14-methyl-3-hydroxy-pentadecanoyl-ACP + NADP+ | cytoplasm | 1.1.1.100 | BMY82_RS02730 or BMY82_RS06025 or BMY82_RS08855 or BMY82_RS06220 or BMY82_RS02000 | -
3-oxoacyl-[acyl-carrier-protein] synthase (n-C14:0) | Dodecanoyl-ACP (n-C12:0ACP) + H+ + Malonyl-[acyl-carrier protein] -> 3-Oxotetradecanoyl-[acyl-carrier protein] + acyl carrier protein + CO2 | cytoplasm | 2.3.1.41 | BMY82_RS06225 and BMY82_RS06200 | -
3-oxoacyl-[acyl-carrier-protein] reductase (n-C14:0) | 3-Oxotetradecanoyl-[acyl-carrier protein] + H+ + NADPH <-> (R)-3-Hydroxytetradecanoyl-[acyl-carrier protein] + NADP+ | cytoplasm | 1.1.1.100 | BMY82_RS06025 or BMY82_RS02730 or BMY82_RS02000 or BMY82_RS06220 or BMY82_RS08855 | -
3-oxoacyl-[acyl-carrier-protein] synthase (n-C16:0) | H+ + Malonyl-[acyl-carrier protein] + Myristoyl-ACP (n-C14:0ACP) -> 3-Oxohexadecanoyl-[acyl-carrier protein] + acyl carrier protein + CO2 | cytoplasm | 2.3.1.41 | BMY82_RS06200 and BMY82_RS06225 | -
3-oxoacyl-[acyl-carrier-protein] reductase (n-C16:0) | 3-Oxohexadecanoyl-[acyl-carrier protein] + H+ + NADPH <-> R-3-hydroxypalmitoyl-[acyl-carrier protein] + NADP+ | cytoplasm | 1.1.1.100 | BMY82_RS08855 or BMY82_RS06220 or BMY82_RS02000 or BMY82_RS06025 or BMY82_RS02730 | -
3-oxoacyl-[acyl-carrier-protein] synthase (n-C18:0) | H+ + Malonyl-[acyl-carrier protein] + Palmitoyl-ACP (n-C16:0ACP) -> 3-Oxooctadecanoyl-[acyl-carrier protein] + acyl carrier protein + CO2 | cytoplasm | 2.3.1.41 | BMY82_RS06225 and BMY82_RS06200 | -
3-oxoacyl-[acyl-carrier-protein] reductase (n-C18:0) | 3-Oxooctadecanoyl-[acyl-carrier protein] + H+ + NADPH <-> (R)-3-Hydroxyoctadecanoyl-[acyl-carrier protein] + NADP+ | cytoplasm | 1.1.1.100 | BMY82_RS02730 or BMY82_RS06025 or BMY82_RS06220 or BMY82_RS02000 or BMY82_RS08855 | -
2-methylpropionyl-ACPmalonyl-[acyl-carrier-protein] C-acyltransferase (decarboxylating) | 2-methylpropionyl-ACP,isobutyryl-ACP + H+ + Malonyl-[acyl-carrier protein] -> 4-methyl-3-oxo-pentanoyl-ACP + acyl carrier protein + CO2 | cytoplasm | 2.3.1.41 | BMY82_RS06225 and BMY82_RS06200 | -
4-methyl-3-oxo-pentanoyl-ACPNADP+ oxidoreductase | 4-methyl-3-oxo-pentanoyl-ACP + H+ + NADPH <-> 4-methyl-3-hydroxy-pentanoyl-ACP + NADP+ | cytoplasm | 1.1.1.100 | BMY82_RS06025 or BMY82_RS02730 or BMY82_RS06220 or BMY82_RS08855 or BMY82_RS02000 | -
3-methylbutanoyl-ACPmalonyl-[acyl-carrier-protein] C-acyltransferase (decarboxylating) | 3-methylbutanoyl-ACP,isovaleryl-ACP + H+ + Malonyl-[acyl-carrier protein] -> 5-methyl-3-oxo-hexanoyl-ACP + acyl carrier protein + CO2 | cytoplasm | 2.3.1.41 | BMY82_RS06225 and BMY82_RS06200 | -
5-methyl-3-oxo-hexanoyl-ACPNADP+ oxidoreductase | 5-methyl-3-oxo-hexanoyl-ACP + H+ + NADPH <-> 5-methyl-3-hydroxy-hexanoyl-ACP + NADP+ | cytoplasm | 1.1.1.100 | BMY82_RS06025 or BMY82_RS02730 or BMY82_RS06220 or BMY82_RS08855 or BMY82_RS02000 | -
5-methyl-3-hydroxy-hexanoyl-ACP hydro-lyase | 5-methyl-3-hydroxy-hexanoyl-ACP -> 5-methyl-trans-hex-2-enoyl-ACP + H2O | cytoplasm | 4.2.1.59 | - | -
5mthex2eACP[c][e]:nad[c]P+ oxidoreductase (A-specific) | 5-methyl-trans-hex-2-enoyl-ACP + H+ + NADPH -> 5-methyl-hexanoyl-ACP + NADP+ | cytoplasm | 1.3.1.10 | - | -
5-methyl-hexanoyl-ACPmalonyl-[acyl-carrier-protein] C-acyltransferase (decarboxylating) | 5-methyl-hexanoyl-ACP + H+ + Malonyl-[acyl-carrier protein] -> 7-methyl-3-oxo-octanoyl-ACP + acyl carrier protein + CO2 | cytoplasm | 2.3.1.41 | BMY82_RS06225 and BMY82_RS06200 | -
7-methyl-3-oxo-octanoyl-ACPNADP+ oxidoreductase | 7-methyl-3-oxo-octanoyl-ACP + H+ + NADPH <-> 7-methyl-3-hydroxy-octanoyl-ACP + NADP+ | cytoplasm | 1.1.1.100 | BMY82_RS06220 or BMY82_RS02000 or BMY82_RS08855 or BMY82_RS06025 or BMY82_RS02730 | -
7-methyl-3-hydroxy-octanoyl-ACP hydro-lyase | 7-methyl-3-hydroxy-octanoyl-ACP -> 7-methyl-trans-oct-2-enoyl-ACP + H2O | cytoplasm | 4.2.1.59 | - | -
7mtoct2eACP[c][e]:nad[c]P+ oxidoreductase (A-specific) | 7-methyl-trans-oct-2-enoyl-ACP + H+ + NADPH -> 7-methyl-octanoyl-ACP + NADP+ | cytoplasm | 1.3.1.10 | - | -
7-methyl-octanoyl-ACPmalonyl-[acyl-carrier-protein] C-acyltransferase (decarboxylating) | 7-methyl-octanoyl-ACP + H+ + Malonyl-[acyl-carrier protein] -> 9-methyl-3-oxo-decanoyl-ACP + acyl carrier protein + CO2 | cytoplasm | 2.3.1.41 | BMY82_RS06200 and BMY82_RS06225 | -
9-methyl-3-oxo-decanoyl-ACPNADP+ oxidoreductase | 9-methyl-3-oxo-decanoyl-ACP + H+ + NADPH <-> 9-methyl-3-hydroxy-decanoyl-ACP + NADP+ | cytoplasm | 1.1.1.100 | BMY82_RS02730 or BMY82_RS06025 or BMY82_RS06220 or BMY82_RS08855 or BMY82_RS02000 | -
9-methyl-3-hydroxy-decanoyl-ACP hydro-lyase | 9-methyl-3-hydroxy-decanoyl-ACP -> 9-methyl-trans-dec-2-enoyl-ACP + H2O | cytoplasm | 4.2.1.59 | - | -
9mtdec2eACP[c][e]:nad[c]P+ oxidoreductase (A-specific | 9-methyl-trans-dec-2-enoyl-ACP + H+ + NADPH -> 9-methyl-decanoyl-ACP + NADP+ | cytoplasm | 1.3.1.10 | - | -
9-methyl-decanoyl-ACPmalonyl-[acyl-carrier-protein] C-acyltransferase (decarboxylating) | 9-methyl-decanoyl-ACP + H+ + Malonyl-[acyl-carrier protein] -> 11-methyl-3-oxo-dodecanoyl-ACP + acyl carrier protein + CO2 | cytoplasm | 2.3.1.41 | BMY82_RS06200 and BMY82_RS06225 | -
11-methyl-3-oxo-dodecanoyl-ACPNADP+ oxidoreductase | 11-methyl-3-oxo-dodecanoyl-ACP + H+ + NADPH <-> 11-methyl-3-hydroxy-dodecanoyl-ACP + NADP+ | cytoplasm | 1.1.1.100 | BMY82_RS06025 or BMY82_RS02730 or BMY82_RS06220 or BMY82_RS08855 or BMY82_RS02000 | -
11-methyl-3-hydroxy-dodecanoyl-ACP hydro-lyase | 11-methyl-3-hydroxy-dodecanoyl-ACP -> 11-methyl-trans-dodec-2-enoyl-ACP + H2O | cytoplasm | 4.2.1.59 | - | -
11mtddec2eACP[c][e]:nad[c]P+ oxidoreductase (A-specific) | 11-methyl-trans-dodec-2-enoyl-ACP + H+ + NADPH -> 11-methyl-dodecanoyl-ACP + NADP+ | cytoplasm | 1.3.1.10 | - | -
11-methyl-dodecanoyl-ACPmalonyl-[acyl-carrier-protein] C-acyltransferase (decarboxylating) | 11-methyl-dodecanoyl-ACP + H+ + Malonyl-[acyl-carrier protein] -> 13-methyl-3-oxo-tetra-decanoyl-ACP + acyl carrier protein + CO2 | cytoplasm | 2.3.1.41 | BMY82_RS06225 and BMY82_RS06200 | -
13-methyl-3-oxo-tetra-decanoyl-ACPNADP+ oxidoreductase | 13-methyl-3-oxo-tetra-decanoyl-ACP + H+ + NADPH <-> 13-methyl-3-hydroxy-tetra-decanoyl-ACP + NADP+ | cytoplasm | 1.1.1.100 | BMY82_RS06025 or BMY82_RS02730 or BMY82_RS06220 or BMY82_RS08855 or BMY82_RS02000 | -
13-methyl-3-hydroxy-tetra-decanoyl-ACP hydro-lyase | 13-methyl-3-hydroxy-tetra-decanoyl-ACP -> 13-methyl-trans-tetra-dec-2-enoyl-ACP + H2O | cytoplasm | 4.2.1.59 | - | -
13mtmrs2eACP[c][e]:nad[c]P+ oxidoreductase (A-specific) | 13-methyl-trans-tetra-dec-2-enoyl-ACP + H+ + NADPH -> 13-methyl-tetra-decanoyl-ACP + NADP+ | cytoplasm | 1.3.1.10 | - | -
13-methyl-tetra-decanoyl-ACPmalonyl-[acyl-carrier-protein] C-acyltransferase (decarboxylating) | 13-methyl-tetra-decanoyl-ACP + H+ + Malonyl-[acyl-carrier protein] -> 15-methyl-3-oxo-hexa-decanoyl-ACP + acyl carrier protein + CO2 | cytoplasm | 2.3.1.41 | BMY82_RS06200 and BMY82_RS06225 | -
15-methyl-3-oxo-hexa-decanoyl-ACPNADP+ oxidoreductase | 15-methyl-3-oxo-hexa-decanoyl-ACP + H+ + NADPH <-> 15-methyl-3-hydroxy-hexa-decanoyl-ACP + NADP+ | cytoplasm | 1.1.1.100 | BMY82_RS02730 or BMY82_RS06025 or BMY82_RS06220 or BMY82_RS02000 or BMY82_RS08855 | -
15-methyl-3-hydroxy-hexa-decanoyl-ACP hydro-lyase | 15-methyl-3-hydroxy-hexa-decanoyl-ACP -> 15-methyl-trans-hexa-dec-2-enoyl-ACP + H2O | cytoplasm | 4.2.1.59 | - | -
15mtpalm2eACP[c][e]:nad[c]P+ oxidoreductase (A-specific) | 15-methyl-trans-hexa-dec-2-enoyl-ACP + H+ + NADPH -> 15-methyl-hexa-decanoyl-ACP + NADP+ | cytoplasm | 1.3.1.10 | - | -
4-methyl-3-oxo-hexanoyl-ACPmalonyl-[acyl-carrier-protein] C-acyltransferase (decarboxylating) | 2-methylbutanoyl-ACP,2-methylbutyryl-ACP + H+ + Malonyl-[acyl-carrier protein] -> 4-methyl-3-oxo-hexanoyl-ACP + acyl carrier protein + CO2 | cytoplasm | 2.3.1.41 | BMY82_RS06200 and BMY82_RS06225 | -
4-methyl-3-oxo-hexanoyl-ACPNADP+ oxidoreductase | 4-methyl-3-oxo-hexanoyl-ACP + H+ + NADPH <-> 4-methyl-3-hydroxy-hexanoyl-ACP + NADP+ | cytoplasm | 1.1.1.100 | BMY82_RS06025 or BMY82_RS02730 or BMY82_RS06220 or BMY82_RS08855 or BMY82_RS02000 | -
4-methyl-3-hydroxy-hexanoyl-ACP hydro-lyase | 4-methyl-3-hydroxy-hexanoyl-ACP -> 4-methyl-trans-hex-2-enoyl-ACP + H2O | cytoplasm | 4.2.1.59 | - | -
4mthex2eACP[c][e]:nad[c]P+ oxidoreductase (A-specific) | 4-methyl-trans-hex-2-enoyl-ACP + H+ + NADPH -> 4-methyl-hexanoyl-ACP + NADP+ | cytoplasm | 1.3.1.10 | - | -
4-methyl-hexanoyl-ACPmalonyl-[acyl-carrier-protein] C-acyltransferase (decarboxylating) | 4-methyl-hexanoyl-ACP + H+ + Malonyl-[acyl-carrier protein] -> 6-methyl-3-oxo-octanoyl-ACP + acyl carrier protein + CO2 | cytoplasm | 2.3.1.41 | BMY82_RS06200 and BMY82_RS06225 | -
6-methyl-3-oxo-octanoyl-ACPNADP+ oxidoreductase | 6-methyl-3-oxo-octanoyl-ACP + H+ + NADPH <-> 6-methyl-3-hydroxy-octanoyl-ACP + NADP+ | cytoplasm | 1.1.1.100 | BMY82_RS02000 or BMY82_RS06220 or BMY82_RS08855 or BMY82_RS02730 or BMY82_RS06025 | -
6-methyl-3-hydroxy-octanoyl-ACP hydro-lyase | 6-methyl-3-hydroxy-octanoyl-ACP -> 6-methyl-trans-oct-2-enoyl-ACP + H2O | cytoplasm | 4.2.1.59 | - | -
6mtoct2eACP[c][e]:nad[c]P+ oxidoreductase (A-specific) | 6-methyl-trans-oct-2-enoyl-ACP + H+ + NADPH -> 6-methyl-octanoyl-ACP + NADP+ | cytoplasm | 1.3.1.10 | - | -
6-methyl-octanoyl-ACPmalonyl-[acyl-carrier-protein] C-acyltransferase (decarboxylating) | 6-methyl-octanoyl-ACP + H+ + Malonyl-[acyl-carrier protein] -> 8-methyl-3-oxo-decanoyl-ACP + acyl carrier protein + CO2 | cytoplasm | 2.3.1.41 | BMY82_RS06200 and BMY82_RS06225 | -
8-methyl-3-oxo-decanoyl-ACPNADP+ oxidoreductase | 8-methyl-3-oxo-decanoyl-ACP + H+ + NADPH <-> 8-methyl-3-hydroxy-decanoyl-ACP + NADP+ | cytoplasm | 1.1.1.100 | BMY82_RS02000 or BMY82_RS06220 or BMY82_RS08855 or BMY82_RS02730 or BMY82_RS06025 | -
8-methyl-3-hydroxy-decanoyl-ACP hydro-lyase | 8-methyl-3-hydroxy-decanoyl-ACP -> 8-methyl-trans-dec-2-enoyl-ACP + H2O | cytoplasm | 4.2.1.59 | - | -
8mtdec2eACP[c][e]:nad[c]P+ oxidoreductase (A-specific) | 8-methyl-trans-dec-2-enoyl-ACP + H+ + NADPH -> 8-methyl-decanoyl-ACP + NADP+ | cytoplasm | 1.3.1.10 | - | -
8-methyl-decanoyl-ACPmalonyl-[acyl-carrier-protein] C-acyltransferase (decarboxylating) | 8-methyl-decanoyl-ACP + H+ + Malonyl-[acyl-carrier protein] -> 10-methyl-3-oxo-dodecanoyl-ACP + acyl carrier protein + CO2 | cytoplasm | 2.3.1.41 | BMY82_RS06225 and BMY82_RS06200 | -
10-methyl-3-oxo-dodecanoyl-ACPNADP+ oxidoreductase | 10-methyl-3-oxo-dodecanoyl-ACP + H+ + NADPH <-> 10-methyl-3-hydroxy-dodecanoyl-ACP + NADP+ | cytoplasm | 1.1.1.100 | BMY82_RS06220 or BMY82_RS08855 or BMY82_RS02000 or BMY82_RS06025 or BMY82_RS02730 | -
10-methyl-3-hydroxy-dodecanoyl-ACP hydro-lyase | 10-methyl-3-hydroxy-dodecanoyl-ACP -> 10-methyl-trans-dodec-2-enoyl-ACP + H2O | cytoplasm | 4.2.1.59 | - | -
10mtddec2eACP[c][e]:nad[c]P+ oxidoreductase (A-specific) | 10-methyl-trans-dodec-2-enoyl-ACP + H+ + NADPH -> 10-methyl-dodecanoyl-ACP + NADP+ | cytoplasm | 1.3.1.10 | - | -
10-methyl-dodecanoyl-ACPmalonyl-[acyl-carrier-protein] C-acyltransferase (decarboxylating) | 10-methyl-dodecanoyl-ACP + H+ + Malonyl-[acyl-carrier protein] -> 12-methyl-3-oxo-tetra-decanoyl-ACP + acyl carrier protein + CO2 | cytoplasm | 2.3.1.41 | BMY82_RS06225 and BMY82_RS06200 | -
12-methyl-3-oxo-tetra-decanoyl-ACPNADP+ oxidoreductase | 12-methyl-3-oxo-tetra-decanoyl-ACP + H+ + NADPH <-> 12-methyl-3-hydroxy-tetra-decanoyl-ACP + NADP+ | cytoplasm | 1.1.1.100 | BMY82_RS02000 or BMY82_RS06220 or BMY82_RS08855 or BMY82_RS02730 or BMY82_RS06025 | -
12-methyl-3-hydroxy-tetra-decanoyl-ACP hydro-lyase | 12-methyl-3-hydroxy-tetra-decanoyl-ACP -> 12-methyl-trans-tetra-dec-2-enoyl-ACP + H2O | cytoplasm | 4.2.1.59 | - | -
12mtmrs2eACP[c][e]:nad[c]P+ oxidoreductase (A-specific) | 12-methyl-trans-tetra-dec-2-enoyl-ACP + H+ + NADPH -> 12-methyl-tetra-decanoyl-ACP + NADP+ | cytoplasm | 1.3.1.10 | - | -
12-methyl-tetra-decanoyl-ACPmalonyl-[acyl-carrier-protein] C-acyltransferase (decarboxylating) | 12-methyl-tetra-decanoyl-ACP + H+ + Malonyl-[acyl-carrier protein] -> 14-methyl-3-oxo-hexa-decanoyl-ACP + acyl carrier protein + CO2 | cytoplasm | 2.3.1.41 | BMY82_RS06225 and BMY82_RS06200 | -
14-methyl-3-oxo-hexa-decanoyl-ACPNADP+ oxidoreductase | 14-methyl-3-oxo-hexa-decanoyl-ACP + H+ + NADPH <-> 14-methyl-3-hydroxy-hexa-decanoyl-ACP + NADP+ | cytoplasm | 1.1.1.100 | BMY82_RS06025 or BMY82_RS02730 or BMY82_RS06220 or BMY82_RS02000 or BMY82_RS08855 | -
14-methyl-3-hydroxy-hexa-decanoyl-ACP hydro-lyase | 14-methyl-3-hydroxy-hexa-decanoyl-ACP -> 14-methyl-trans-hexa-dec-2-enoyl-ACP + H2O | cytoplasm | 4.2.1.59 | - | -
14mtpalm2eACP[c][e]:nad[c]P+ oxidoreductase (A-specific) | 14-methyl-trans-hexa-dec-2-enoyl-ACP + H+ + NADPH -> 14-methyl-hexa-decanoyl-ACP + NADP+ | cytoplasm | 1.3.1.10 | - | -
4-methyl-pentanoyl-ACPmalonyl-[acyl-carrier-protein] C-acyltransferase (decarboxylating) | 4-methyl-pentanoyl-ACP + H+ + Malonyl-[acyl-carrier protein] -> 6-methyl-3-oxo-heptanoyl-ACP + acyl carrier protein + CO2 | cytoplasm | 2.3.1.41 | BMY82_RS06225 and BMY82_RS06200 | -
6-methyl-3-oxo-heptanoyl-ACPNADP+ oxidoreductase | 6-methyl-3-oxo-heptanoyl-ACP + H+ + NADPH <-> 6-methyl-3-hydroxy-heptanoyl-ACP + NADP+ | cytoplasm | 1.1.1.100 | BMY82_RS02000 or BMY82_RS06220 or BMY82_RS08855 or BMY82_RS06025 or BMY82_RS02730 | -
3-oxoacyl-[acyl-carrier-protein] synthase (n-C6:0) | Butyryl-ACP (n-C4:0ACP) + H+ + Malonyl-[acyl-carrier protein] -> 3-Oxohexanoyl-[acyl-carrier protein] + acyl carrier protein + CO2 | cytoplasm | 2.3.1.41 | BMY82_RS06225 and BMY82_RS06200 | -
3-oxoacyl-[acyl-carrier-protein] reductase (n-C6:0) | 3-Oxohexanoyl-[acyl-carrier protein] + H+ + NADPH <-> (R)-3-Hydroxyhexanoyl-[acyl-carrier protein] + NADP+ | cytoplasm | 1.1.1.100 | BMY82_RS02000 or BMY82_RS06220 or BMY82_RS08855 or BMY82_RS06025 or BMY82_RS02730 | -
6-methyl-heptanoyl-ACPmalonyl-[acyl-carrier-protein] C-acyltransferase (decarboxylating) | 6-methyl-heptanoyl-ACP + H+ + Malonyl-[acyl-carrier protein] -> 8-methyl-3-oxo-nonanoyl-ACP + acyl carrier protein + CO2 | cytoplasm | 2.3.1.41 | BMY82_RS06200 and BMY82_RS06225 | -
8-methyl-3-oxo-nonanoyl-ACPNADP+ oxidoreductase | 8-methyl-3-oxo-nonanoyl-ACP + H+ + NADPH <-> 8-methyl-3-hydroxy-nonanoyl-ACP + NADP+ | cytoplasm | 1.1.1.100 | BMY82_RS06025 or BMY82_RS02730 or BMY82_RS02000 or BMY82_RS06220 or BMY82_RS08855 | -
3-oxoacyl-[acyl-carrier-protein] synthase (n-C8:0) | H+ + Hexanoyl-ACP (n-C6:0ACP) + Malonyl-[acyl-carrier protein] -> 3-Oxooctanoyl-[acyl-carrier protein] + acyl carrier protein + CO2 | cytoplasm | 2.3.1.41 | BMY82_RS06225 and BMY82_RS06200 | -
3-oxoacyl-[acyl-carrier-protein] reductase (n-C8:0) | 3-Oxooctanoyl-[acyl-carrier protein] + H+ + NADPH <-> (R)-3-Hydroxyoctanoyl-[acyl-carrier protein] + NADP+ | cytoplasm | 1.1.1.100 | BMY82_RS08855 or BMY82_RS06220 or BMY82_RS02000 or BMY82_RS06025 or BMY82_RS02730 | -
8-methyl-nonanoyl-ACPmalonyl-[acyl-carrier-protein] C-acyltransferase (decarboxylating) | 8-methyl-nonanoyl-ACP + H+ + Malonyl-[acyl-carrier protein] -> 10-methyl-3-oxo-undecanoyl-ACP + acyl carrier protein + CO2 | cytoplasm | 2.3.1.41 | BMY82_RS06200 and BMY82_RS06225 | -
10-methyl-3-oxo-undecanoyl-ACPNADP+ oxidoreductase | 10-methyl-3-oxo-undecanoyl-ACP + H+ + NADPH <-> 10-methyl-3-hydroxy-undecanoyl-ACP + NADP+ | cytoplasm | 1.1.1.100 | BMY82_RS06025 or BMY82_RS02730 or BMY82_RS06220 or BMY82_RS02000 or BMY82_RS08855 | -
Fatty-Acid- Coenzyme A Ligase (Tetradecanoate) | ATP + CoA + tetradecanoate (n-C14:0) -> AMP + Diphosphate + Tetradecanoyl-CoA (n-C14:0CoA) | cytoplasm | 6.2.1.3 | BMY82_RS06730 | -
C160 Fatty Acid Activation | ATP + CoA + Hexadecanoate (n-C16:0) -> AMP + Palmitoyl-CoA (n-C16:0CoA) + Diphosphate | cytoplasm | 6.2.1.3 | BMY82_RS06730 | -
Fatty-Acid- Coenzyme A Ligase (Hexadecenoate) | ATP + CoA + Hexadecenoate (n-C16:1) <-> AMP + Hexadecenoyl-CoA (n-C16:1CoA) + Diphosphate | cytoplasm | - | BMY82_RS06730 | -
C180 Fatty Acid Activation | ATP + CoA + octadecanoate (n-C18:0) -> AMP + Diphosphate + Stearoyl-CoA (n-C18:0CoA) | cytoplasm | 6.2.1.3 | BMY82_RS06730 | -
C181 Fatty Acid Activation | ATP + CoA + octadecenoate (n-C18:1) -> AMP + Octadecenoyl-CoA (n-C18:1CoA) + Diphosphate | cytoplasm | 6.2.1.3 | BMY82_RS06730 | -
fatty-acid--CoA ligase (ANTEISO15) | ATP + CoA + Fatty acid (Anteiso-C15:0) <-> fa4coa,Anteiso-C15:0 CoA Anteisopentadecanoyl-CoA + AMP + Diphosphate | cytoplasm | 6.2.1.3 | BMY82_RS06730 | -
fatty-acid--CoA ligase (ANTEISO17) | ATP + CoA + Fatty acid (Anteiso-C17:0) <-> fa12coa,Anteiso-C17:0 CoA Anteisoheptadecanoyl-CoA + AMP + Diphosphate | cytoplasm | 6.2.1.3 | BMY82_RS06730 | -
fatty-acid--CoA ligase (ISO14) | ATP + CoA + Fatty acid (Iso-C14:0) <-> AMP + fa1coa,Iso-C14:0 CoA Isotetradecanoyl-CoA + Diphosphate | cytoplasm | 6.2.1.3 | BMY82_RS06730 | -
fatty-acid--CoA ligase (ISO15) | ATP + CoA + Fatty acid (Iso-C15:0) <-> AMP + fa3coa,Iso-C15:0 CoA Isopentadecanoyl-CoA + Diphosphate | cytoplasm | 6.2.1.3 | BMY82_RS06730 | -
fatty-acid--CoA ligase (ISO16) | ATP + CoA + Fatty acid (iso-C16:0) <-> AMP + fa6coa,Iso-C16:0 CoA Isohexadecanoyl-CoA + Diphosphate | cytoplasm | 6.2.1.3 | BMY82_RS06730 | -
fatty-acid--CoA ligase (ISO17) | ATP + CoA + Fatty acid (Iso-C17:0) <-> AMP + fa11coa, Iso-C17:0 CoA Isoheptadecanoyl-CoA + Diphosphate | cytoplasm | 6.2.1.3 | BMY82_RS06730 | -
3-hydroxyacyl-CoA dehydrogenase (acetoacetyl-CoA) | Acetoacetyl-CoA + H+ + NADH <-> (S)-3-hydroxybutanoyl-CoA(4-) + NAD+ | cytoplasm | 1.1.1.35 | BMY82_RS07700 and unknown gene | -
3-hydroxyacyl-CoA dehydrogenase (3-oxohexanoyl-CoA) | 3-Oxohexanoyl-CoA + H+ + NADH <-> (S)-3-Hydroxyhexanoyl-CoA + NAD+ | cytoplasm | 1.1.1.35 | BMY82_RS07700 and unknown gene | -
3-hydroxyacyl-CoA dehydrogenase (3-oxooctanoyl-CoA) | 3-Oxooctanoyl-CoA + H+ + NADH <-> (S)-3-Hydroxyoctanoyl-CoA + NAD+ | cytoplasm | 1.1.1.35 | BMY82_RS07700 and unknown gene | -
3-hydroxyacyl-CoA dehydrogenase (3-oxodecanoyl-CoA) | 3-Oxodecanoyl-CoA + H+ + NADH <-> (S)-3-Hydroxydecanoyl-CoA + NAD+ | cytoplasm | 1.1.1.35 | unknown gene and BMY82_RS07700 | -
3-hydroxyacyl-CoA dehydrogenase (3-oxododecanoyl-CoA) | 3-Oxododecanoyl-CoA + H+ + NADH <-> (S)-3-Hydroxydodecanoyl-CoA + NAD+ | cytoplasm | 1.1.1.35 | unknown gene and BMY82_RS07700 | -
3-hydroxyacyl-CoA dehydrogenase (3-oxotetradecanoyl-CoA) | 3-Oxotetradecanoyl-CoA + H+ + NADH <-> (S)-3-Hydroxytetradecanoyl-CoA + NAD+ | cytoplasm | 1.1.1.35 | unknown gene and BMY82_RS07700 | -
3-hydroxyacyl-CoA dehydrogenase (3-oxohexadecanoyl-CoA) | 3-oxopalmitoyl-CoA(4-) + H+ + NADH <-> (S)-3-Hydroxyhexadecanoyl-CoA + NAD+ | cytoplasm | 1.1.1.35 | BMY82_RS07700 and unknown gene | -
3-hydroxyacyl-CoA dehydrogenase (2-Methylacetoacetyl-CoA) | (2S,3S)-3-hydroxy-2-methylbutanoyl-CoA(4-) + NAD+ <-> 2-methylacetoacetyl-CoA(4-) + H+ + NADH | cytoplasm | 1.1.1.35 | unknown gene and BMY82_RS07700 | -
3-hydroxyadipyl-CoA dehydrogenase (NADH) | (3S)-3-Hydroxyadipyl-CoA + NAD+ -> H+ + NADH + 3-Oxoadipyl-CoA | cytoplasm | 1.1.1.35 | BMY82_RS07700 and unknown gene | -
beta-ketoacyl-ACP synthase | Acetyl-ACP + H+ + Malonyl-[acyl-carrier protein] -> acyl carrier protein + Acetoacetyl-ACP + CO2 | cytoplasm | 2.3.1.41 | BMY82_RS06225 and BMY82_RS06200 | -
3-oxoacyl-[acyl-carrier-protein] reductase (n-C4:0) | Acetoacetyl-ACP + H+ + NADPH <-> (3R)-3-Hydroxyacyl-[acyl-carrier protein] + NADP+ | cytoplasm | 1.1.1.100 | BMY82_RS06025 or BMY82_RS02730 or BMY82_RS06220 or BMY82_RS08855 or BMY82_RS02000 | -